A KEGG organism pathway
Organism: Lapidilactobacillus dextrinicus (Prokaryotes > Bacteria > Bacilli > Lapidilactobacillus)
Projected from a reference pathway through KEGG orthologs, so not all of it need apply to this organism.
Only part of this genome's gene assignments is listed here.

## Genes
- dnaK (LH506_04835): molecular chaperone DnaK [K04043]
- groL (LH506_05875): chaperonin GroEL [K04077; EC 5.6.1.7]

The pathway described above: Integrated stress response (ISR) signaling pathway - Lapidilactobacillus dextrinicus
KEGG pathway ldx04156
Class: Cellular Processes > Cell growth and death
